Gemmobacter-aquarius (paromita98/RECONSTRUCTION-OF-GENOME-SCALE-METABOLIC-MODEL): 4-methylphenyl adenosylcobamide biosynthesis from adenosylcobinamide-GDP
Organism: Paragemmobacter aquarius
4 reactions.

reaction | equation | compartment | EC | gene rule | PMID
rxn03150_c0: alpha-ribazole 5-phosphate phosphatase | H2O + alpha-Ribazole 5'-phosphate -> Phosphate + alpha-Ribazole | cytosol | 3.1.3.73 | - | -
rxn03538_c0: Adenosylcobalamin 5'-phosphate synthase | alpha-Ribazole + Adenosylcobinamide-GDP <-> H+ + GMP + Calomide | cytosol | 2.7.8.26 | - | -
rxn46006_c0: adenosylcobinamide-GDP ribazoletransferase | Adenosylcobinamide-GDP + N1-(5-Phospho-alpha-D-ribosyl)-5-hydroxybenzimidazole -> H+ + GMP + Coalpha-[alpha-(5-hydroxybenzimidazolyl)]-Cobeta-adenosylcobamide 5'-phosphate | cytosol | 2.7.8.26 | - | -
rxn48494_c0: adenosylcobalamin/?-ribazole phosphatase | H2O + Coalpha-[alpha-(5-hydroxybenzimidazolyl)]-Cobeta-adenosylcobamide 5'-phosphate -> Phosphate + Coalpha-[alpha-(5-hydroxybenzimidazolyl)]-Cobeta-adenosylcobamide | cytosol | 3.1.3.73 | - | -